Organism: Keratinibaculum paraultunense KD-1, genome GCF_016767175.1 (Tissierellia); 2 of 12 orthologous groups of one pathway present.

- MobA, Molybdopterin-guanine dinucleotide biosynthesis protein A (COG0746; EC 2.7.7.77): JL105_RS10650 (WP_132028966.1, 203 aa)
  Mo-molybdopterin + GTP + H(+) = Mo-molybdopterin guanine dinucleotide + diphosphate
- ThiF, Molybdopterin biosynthesis adenylyltransferase (COG0476; EC 2.7.7.80): JL105_RS02565 (WP_202690590.1, 194 aa)
  [molybdopterin-synthase sulfur-carrier protein]-C-terminal Gly-Gly + ATP + H(+) = [molybdopterin-synthase sulfur-carrier protein]-C-terminal Gly-Gly-AMP + diphosphate
Not found in this genome: ModA (COG0725), ModB (COG4149), ModC (COG4148), MoaA (COG2896), MoaC (COG0315), MoaE (COG0314), MoaD (COG1977), MobB (COG1763), MoeA (COG0303), MoaB (COG0521)

Pathway or system: Molybdopterin biosynthesis.
